One subsystem of EMBL GEMs Streptomyces guanduensis CGMCC 4 2022, a genome-scale metabolic model of Streptomyces guanduensis CGMCC 4 2022: 4 reactions and 2 genes.
The model file names no subsystems; reactions are grouped by the subsystem or pathway that their identifiers have in BiGG, VMH, KEGG or MetaCyc, so a group may be only a fragment of its pathway.

reaction | equation | compartment | EC | gene rule | PMID
DCPDPS | Farnesyl diphosphate + 7 Isopentenyl diphosphate => 7 Diphosphate + (E,E,E,E,E,E,E,Z,Z) Decaprenyl diphosphate | cytosol | - | - | -
UDPDPS2 | Isopentenyl diphosphate + (E,E,E,E,E,E,E,Z,Z) Decaprenyl diphosphate => Diphosphate + Undecaprenyl diphosphate | cytosol | - | WP_093785500.1 | -
Decaprenyl synthase | Farnesyl diphosphate + 7 Isopentenyl diphosphate => 7 Diphosphate + All trans Decaprenyl diphosphate | cytosol | 2.5.1.91 | - | -
Undecaprenyl-diphosphate synthase | Isopentenyl diphosphate + All trans Decaprenyl diphosphate => Diphosphate + Undecaprenyl diphosphate | cytosol | - | WP_093783849.1 or WP_093785500.1 | -

Genes: WP_093783849.1, WP_093785500.1

Subsystem: Polyprenyl Metabolism